One subsystem of EMBL GEMs Methylacidiphilum fumariolicum SolV, a genome-scale metabolic model of Methylacidiphilum fumariolicum SolV: 61 reactions and 26 genes.
The model file names no subsystems; reactions are grouped by the subsystem or pathway that their identifiers have in BiGG, VMH, KEGG or MetaCyc, so a group may be only a fragment of its pathway.

reaction | equation | compartment | EC | gene rule | PMID
Adenosine deaminase | Adenosine + H+ + H2O => Inosine + Ammonium | cytosol | 3.5.4.4 | WP_009060269.1 | -
Insosine kinase | ATP + Inosine => ADP + H+ + IMP | cytosol | 2.7.1.73 | - | -
Adenylate kinase | AMP + ATP <=> 2 ADP | cytosol | 2.7.4.3 | WP_009058999.1 | -
Adentylate kinase (GTP) | AMP + GTP <=> ADP + GDP | cytosol | 2.7.4.4 | WP_009058999.1 or WP_009060479.1 | -
ADPribose diphosphatase | ADPribose + H2O => AMP + 2 H+ + Alpha-D-Ribose 5-phosphate | cytosol | 3.6.1.13 | WP_009058040.1 | -
Adenine phosphoribosyltransferase | Adenine + 5-Phospho-alpha-D-ribose 1-diphosphate => AMP + Diphosphate | cytosol | 2.4.2.8 | WP_009058263.1 or WP_009060663.1 | -
Ap4A synthetase | 2 ATP + H+ => P1,P4-Bis(5'-adenosyl) tetraphosphate + Diphosphate | cytosol | 2.7.7 | WP_009059962.1 | -
Ap4A hydrolase | P1,P4-Bis(5'-adenosyl) tetraphosphate + H2O => 2 ADP + 2 H+ | cytosol | 3.6.1.41 | - | -
ATP amine hydrolysis (spontaneous) | ATP + H+ + H2O => ITP + Ammonium | cytosol | 3.5.4.18 | none (spontaneous) | -
Adentylate kinase (ITP) | AMP + ITP <=> ADP + IDP | cytosol | - | WP_009058999.1 | -
Nucleoside triphosphate pyrophosphorylase (itp) | H2O + ITP => H+ + IMP + Diphosphate | cytosol | 3.6.1.8 | WP_009058577.1 or WP_009059240.1 | -
CMP nucleosidase | CMP + H2O => Cytosine + Alpha-D-Ribose 5-phosphate | cytosol | 3.2.2.10 | - | -
Cytosine deaminase | Cytosine + H+ + H2O => Ammonium + Uracil | cytosol | 3.5.4.1 | WP_009060244.1 or WP_009061567.1 | -
Uracil phosphoribosyltransferase | 5-Phospho-alpha-D-ribose 1-diphosphate + Uracil => Diphosphate + UMP | cytosol | 2.4.2.9 | WP_009058589.1 | -
5'-nucleotidase (UMP) | H2O + UMP => Phosphate + Uridine | cytosol | 3.1.3.5 | WP_009058801.1 | -
UMP kinase | ATP + UMP <=> ADP + UDP | cytosol | 2.7.4.4 | WP_009061114.1 | -
GTP amine hydrolysis (spontaneous) | GTP + H+ + H2O => Ammonium + XTP | cytosol | - | none (spontaneous) | -
Nucleoside triphosphate pyrophosphorylase (xtp) | H2O + XTP => H+ + Diphosphate + Xanthosine 5'-phosphate | cytosol | 3.6.1.66 | WP_009058577.1 | -
Guanine deaminase | Guanine + H+ + H2O => Ammonium + Xanthine | cytosol | 3.5.4.3 | WP_009061985.1 | -
Xanthine phosphoribosyltransferase | 5-Phospho-alpha-D-ribose 1-diphosphate + Xanthine => Diphosphate + Xanthosine 5'-phosphate | cytosol | 2.4.2.8 | WP_009060663.1 | -
Hypoxanthine phosphoribosyltransferase (Hypoxanthine) | Hypoxanthine + 5-Phospho-alpha-D-ribose 1-diphosphate => IMP + Diphosphate | cytosol | 2.4.2.8 | WP_009060663.1 | -
Nucleoside-diphosphate kinase (ATP:GDP) | ATP + GDP <=> ADP + GTP | cytosol | 2.7.4.6 | WP_009058494.1 | -
Nucleoside-diphosphate kinase (ATP:UDP) | ATP + UDP <=> ADP + UTP | cytosol | 2.7.4.6 | WP_009058494.1 | -
Nucleoside triphosphate pyrophosphorylase (utp) | H2O + UTP => H+ + Diphosphate + UMP | cytosol | 3.6.1.8 | WP_009059240.1 | -
Ribonucleoside triphosphate reductase  UTP | Reduced thioredoxin + UTP => DUTP + H2O + Oxidized thioredoxin | cytosol | 1.17.4.2 | WP_009061369.1 | -
DUTP diphosphatase | DUTP + H2O => DUMP + H+ + Diphosphate | cytosol | 3.6.1.23 | WP_009059240.1 | -
5'-nucleotidase (dUMP) | DUMP + H2O => Deoxyuridine + Phosphate | cytosol | 3.1.3.89 | WP_009058801.1 | -
Deoxyuridine kinase (ATP:Deoxyuridine) | ATP + Deoxyuridine => ADP + DUMP + H+ | cytosol | 2.7.1.21 | - | -
Thymidylate synthase | DUMP + 5,10-Methylenetetrahydrofolate => 7,8-Dihydrofolate + DTMP | cytosol | 2.1.1.45 | WP_009058085.1 or WP_009060762.1 | -
DTMP kinase | ATP + DTMP <=> ADP + DTDP | cytosol | 2.7.4.9 | WP_009060680.1 | -
Nucleoside-diphosphate kinase (ATP:dTDP) | ATP + DTDP <=> ADP + DTTP | cytosol | 2.7.4.6 | WP_009058494.1 | -
Nucleoside triphosphate pyrophosphorylase (dttp) | DTTP + H2O => DTMP + H+ + Diphosphate | cytosol | 3.6.1.19 | WP_009059240.1 | -
5'-nucleotidase (dTMP) | DTMP + H2O => Phosphate + Thymidine | cytosol | 3.1.3.89 | WP_009058801.1 | -
Thymidine kinase (ATP:thymidine) | ATP + Thymidine => ADP + DTMP + H+ | cytosol | 2.7.1.21 | - | -
Uridylate kinase (dUMP) | ATP + DUMP <=> ADP + DUDP | cytosol | 2.7.4.9 | WP_009061114.1 | -
Nucleoside-diphosphate kinase (ATP:dUDP) | ATP + DUDP <=> ADP + DUTP | cytosol | 2.7.4.6 | WP_009058494.1 | -
Nucleoside-diphosphate kinase (ATP:CDP) | ATP + CDP <=> ADP + CTP | cytosol | 2.7.4.6 | WP_009058494.1 | -
Nucleoside triphosphate pyrophosphorylase (ctp) | CTP + H2O => CMP + H+ + Diphosphate | cytosol | 3.6.1.8 | WP_009059240.1 | -
Ribonucleoside triphosphate reductase  CTP | CTP + Reduced thioredoxin => DCTP + H2O + Oxidized thioredoxin | cytosol | 1.17.4.2 | WP_009061369.1 | -
DCTP deaminase | DCTP + H+ + H2O => DUTP + Ammonium | cytosol | 3.5.4.13 | WP_009062098.1 | -
Nucleoside-diphosphate kinase (ATP:dCDP) | ATP + DCDP <=> ADP + DCTP | cytosol | 2.7.4.6 | WP_009058494.1 | -
Nucleoside triphosphate pyrophosphorylase (dctp) | DCTP + H2O => DCMP + H+ + Diphosphate | cytosol | 3.6.1.65 | WP_009059240.1 | -
Cytidylate kinase (dCMP) | ATP + DCMP <=> ADP + DCDP | cytosol | 2.7.4.25 | - | -
Nicotinate-nucleotide adenylyltransferase | ATP + H+ + Nicotinate D-ribonucleotide <=> Deamino-NAD+ + Diphosphate | cytosol | 2.7.7.18 | WP_009058504.1 | -
Nucleoside triphosphate pyrophosphorylase (gtp) | GTP + H2O => GMP + H+ + Diphosphate | cytosol | 3.6.1.8 | WP_009059240.1 | -
Guanylate kinase (GMP:ATP) | ATP + GMP <=> ADP + GDP | cytosol | 2.7.4.8 | WP_009060479.1 | -
Nucleoside triphosphate pyrophosphorylase (atp) | ATP + H2O => AMP + H+ + Diphosphate | cytosol | 3.6.1.8 | WP_009059240.1 | -
Pyruvate kinase(2) | H+ + Phosphoenolpyruvate + UDP => Pyruvate + UTP | cytosol | 2.7.1.40 | WP_009061766.1 | -
Pyruvate kinase(3) | GDP + H+ + Phosphoenolpyruvate => GTP + Pyruvate | cytosol | 2.7.1.40 | WP_009061766.1 | -
Pyruvate kinase(4) | CDP + H+ + Phosphoenolpyruvate => CTP + Pyruvate | cytosol | 2.7.1.40 | WP_009061766.1 | -
Ribonucleoside-diphosphate reductase (ADP) | ADP + Reduced thioredoxin => DADP + H2O + Oxidized thioredoxin | cytosol | 1.17.4.1 | WP_009058532.1 or (WP_009058640.1 and WP_045086898.1) | -
Nucleoside-diphosphate kinase (ATP:dADP) | ATP + DADP <=> ADP + DATP | cytosol | 2.7.4.6 | WP_009058494.1 | -
Nucleoside triphosphate pyrophosphorylase (datp) | DATP + H2O => DAMP + H+ + Diphosphate | cytosol | 3.6.1.19 | WP_009059240.1 | -
Ribonucleoside-diphosphate reductase (GDP) | GDP + Reduced thioredoxin => DGDP + H2O + Oxidized thioredoxin | cytosol | 1.17.4.1 | WP_009058532.1 or (WP_009058640.1 and WP_045086898.1) | -
Deoxyguanylate kinase (dGMP:ATP) | ATP + DGMP <=> ADP + DGDP | cytosol | 2.7.4.8 | WP_009060479.1 | -
Nucleoside-diphosphate kinase (ATP:dGDP) | ATP + DGDP <=> ADP + DGTP | cytosol | 2.7.4.6 | WP_009058494.1 | -
Nucleoside triphosphate pyrophosphorylase (dgtp) | DGTP + H2O => DGMP + H+ + Diphosphate | cytosol | 3.6.1.19 | WP_009059240.1 | -
Ribonucleoside-diphosphate reductase (CDP) | CDP + Reduced thioredoxin => DCDP + H2O + Oxidized thioredoxin | cytosol | 1.17.4.1 | WP_009058532.1 or (WP_009058640.1 and WP_045086898.1) | -
Ribonucleoside-diphosphate reductase (UDP) | Reduced thioredoxin + UDP => DUDP + H2O + Oxidized thioredoxin | cytosol | 1.17.4.1 | WP_009058532.1 or (WP_009058640.1 and WP_045086898.1) | -
Ribonucleoside triphosphate reductase  ATP | ATP + Reduced thioredoxin => DATP + H2O + Oxidized thioredoxin | cytosol | 1.17.4.2 | WP_009061369.1 | -
Ribonucleoside triphosphate reductase  GTP | GTP + Reduced thioredoxin => DGTP + H2O + Oxidized thioredoxin | cytosol | 1.17.4.2 | WP_009061369.1 | -

Genes: WP_009060269.1, WP_009058999.1, WP_009060479.1, WP_009058040.1, WP_009058263.1, WP_009060663.1, WP_009059962.1, WP_009060244.1, WP_009061567.1, WP_009062098.1, WP_009060680.1, WP_009059240.1, WP_009061985.1, WP_009058494.1, WP_009058504.1, WP_009058801.1, WP_009058577.1, WP_009061766.1, WP_009058532.1, WP_009058640.1, WP_045086898.1, WP_009061369.1, WP_009058085.1, WP_009060762.1, WP_009061114.1, WP_009058589.1

Subsystem: Nucleotide Salvage Pathway